3-deoxy-D-manno-octulosonate biosynthesis in Hansschlegelia beijingensis

Class: Carbohydrate biosynthesis. Proteins placed by automatic annotation (unreviewed entries).

Sub-pathway: 3-deoxy-D-manno-octulosonate from D-ribulose 5-phosphate
Step 2 of 3: 3-deoxy-8-phosphooctulonate synthase (EC 2.5.1.55). Genes: kdsA (GGR24_001363, A0A7W6GEB5)
  D-arabinose 5-phosphate + phosphoenolpyruvate + H2O = 3-deoxy-alpha-D-manno-2-octulosonate-8-phosphate + phosphate [RHEA:14053]
